A KEGG organism pathway
Organism: Garra rufa (doctor fish) (Eukaryotes > Animals > Fishes > Cypriniformes) (part 2 of 14)
Projected from a reference pathway through KEGG orthologs, so not all of it need apply to this organism.

Genes:
* 141298013: 5S ribosomal RNA [K01981]
* 141298019: 5S ribosomal RNA [K01981]
* 141298025: 5S ribosomal RNA [K01981]
* 141298032: 5S ribosomal RNA [K01981]
* 141298038: 5S ribosomal RNA [K01981]
* 141298044: 5S ribosomal RNA [K01981]
* 141298051: 5S ribosomal RNA [K01981]
* 141298058: 5S ribosomal RNA [K01981]
* 141298064: 5S ribosomal RNA [K01981]
* 141298072: 5S ribosomal RNA [K01981]
* 141298077: 5S ribosomal RNA [K01981]
* 141298085: 5S ribosomal RNA [K01981]
* 141298092: 5S ribosomal RNA [K01981]
* 141298098: 5S ribosomal RNA [K01981]
* 141298105: 5S ribosomal RNA [K01981]
* 141298112: 5S ribosomal RNA [K01981]
* 141298119: 5S ribosomal RNA [K01981]
* 141298126: 5S ribosomal RNA [K01981]
* 141298133: 5S ribosomal RNA [K01981]
* 141298140: 5S ribosomal RNA [K01981]
* 141298147: 5S ribosomal RNA [K01981]
* 141298153: 5S ribosomal RNA [K01981]
* 141298160: 5S ribosomal RNA [K01981]
* 141298167: 5S ribosomal RNA [K01981]
* 141298175: 5S ribosomal RNA [K01981]
* 141298181: 5S ribosomal RNA [K01981]
* 141298187: 5S ribosomal RNA [K01981]
* 141298194: 5S ribosomal RNA [K01981]
* 141298202: 5S ribosomal RNA [K01981]
* 141298209: 5S ribosomal RNA [K01981]
* 141298215: 5S ribosomal RNA [K01981]
* 141298222: 5S ribosomal RNA [K01981]
* 141298230: 5S ribosomal RNA [K01981]
* 141298237: 5S ribosomal RNA [K01981]
* 141298241: 5S ribosomal RNA [K01981]
* 141298248: 5S ribosomal RNA [K01981]
* 141298256: 5S ribosomal RNA [K01981]
* 141298263: 5S ribosomal RNA [K01981]
* 141298269: 5S ribosomal RNA [K01981]
* 141298276: 5S ribosomal RNA [K01981]
* 141298282: 5S ribosomal RNA [K01981]
* 141298289: 5S ribosomal RNA [K01981]
* 141298296: 5S ribosomal RNA [K01981]
* 141298303: 5S ribosomal RNA [K01981]
* 141298311: 5S ribosomal RNA [K01981]
* 141298319: 5S ribosomal RNA [K01981]
* 141298326: 5S ribosomal RNA [K01981]
* 141298334: 5S ribosomal RNA [K01981]
* 141298342: 5S ribosomal RNA [K01981]
* 141298350: 5S ribosomal RNA [K01981]
* 141298356: 5S ribosomal RNA [K01981]
* 141298363: 5S ribosomal RNA [K01981]
* 141298366: 5S ribosomal RNA [K01981]
* 141298367: 5S ribosomal RNA [K01981]
* 141298369: 5S ribosomal RNA [K01981]
* 141298376: 5S ribosomal RNA [K01981]
* 141298383: 5S ribosomal RNA [K01981]
* 141298391: 5S ribosomal RNA [K01981]
* 141298397: 5S ribosomal RNA [K01981]
* 141298403: 5S ribosomal RNA [K01981]
* 141298406: 5S ribosomal RNA [K01981]
* 141298414: 5S ribosomal RNA [K01981]
* 141298418: 5S ribosomal RNA [K01981]
* 141298425: 5S ribosomal RNA [K01981]
* 141298431: 5S ribosomal RNA [K01981]
* 141298437: 5S ribosomal RNA [K01981]
* 141298442: 5S ribosomal RNA [K01981]
* 141298449: 5S ribosomal RNA [K01981]
* 141298457: 5S ribosomal RNA [K01981]
* 141298465: 5S ribosomal RNA [K01981]
* 141298472: 5S ribosomal RNA [K01981]
* 141298480: 5S ribosomal RNA [K01981]
* 141298486: 5S ribosomal RNA [K01981]
* 141298497: 5S ribosomal RNA [K01981]
* 141298509: 5S ribosomal RNA [K01981]
* 141298520: 5S ribosomal RNA [K01981]
* 141298531: 5S ribosomal RNA [K01981]
* 141298542: 5S ribosomal RNA [K01981]
* 141298553: 5S ribosomal RNA [K01981]
* 141298564: 5S ribosomal RNA [K01981]
* 141298575: 5S ribosomal RNA [K01981]
* 141298586: 5S ribosomal RNA [K01981]
* 141298597: 5S ribosomal RNA [K01981]
* 141298608: 5S ribosomal RNA [K01981]
* 141298619: 5S ribosomal RNA [K01981]
* 141298630: 5S ribosomal RNA [K01981]
* 141298641: 5S ribosomal RNA [K01981]
* 141298652: 5S ribosomal RNA [K01981]
* 141298663: 5S ribosomal RNA [K01981]
* 141298675: 5S ribosomal RNA [K01981]
* 141298686: 5S ribosomal RNA [K01981]
* 141298697: 5S ribosomal RNA [K01981]
* 141298705: 5S ribosomal RNA [K01981]
* 141298710: 5S ribosomal RNA [K01981]
* 141298715: 5S ribosomal RNA [K01981]
* 141298721: 5S ribosomal RNA [K01981]
* 141298729: 5S ribosomal RNA [K01981]
* 141298733: 5S ribosomal RNA [K01981]
* 141298738: 5S ribosomal RNA [K01981]
* 141298745: 5S ribosomal RNA [K01981]
* 141298752: 5S ribosomal RNA [K01981]
* 141298759: 5S ribosomal RNA [K01981]
* 141298763: 5S ribosomal RNA [K01981]
* 141298770: 5S ribosomal RNA [K01981]
* 141298775: 5S ribosomal RNA [K01981]
* 141298782: 5S ribosomal RNA [K01981]
* 141298787: 5S ribosomal RNA [K01981]
* 141298795: 5S ribosomal RNA [K01981]
* 141298801: 5S ribosomal RNA [K01981]
* 141298807: 5S ribosomal RNA [K01981]
* 141298814: 5S ribosomal RNA [K01981]
* 141298821: 5S ribosomal RNA [K01981]
* 141298827: 5S ribosomal RNA [K01981]
* 141298833: 5S ribosomal RNA [K01981]
* 141298840: 5S ribosomal RNA [K01981]
* 141298846: 5S ribosomal RNA [K01981]
* 141298853: 5S ribosomal RNA [K01981]
* 141298861: 5S ribosomal RNA [K01981]
* 141298864: 5S ribosomal RNA [K01981]
* 141298873: 5S ribosomal RNA [K01981]
* 141298880: 5S ribosomal RNA [K01981]
* 141298888: 5S ribosomal RNA [K01981]
* 141298896: 5S ribosomal RNA [K01981]
* 141298903: 5S ribosomal RNA [K01981]
* 141298911: 5S ribosomal RNA [K01981]
* 141298919: 5S ribosomal RNA [K01981]
* 141298926: 5S ribosomal RNA [K01981]
* 141298934: 5S ribosomal RNA [K01981]
* 141298941: 5S ribosomal RNA [K01981]
* 141298948: 5S ribosomal RNA [K01981]
* 141298953: 5S ribosomal RNA [K01981]
* 141298961: 5S ribosomal RNA [K01981]
* 141298968: 5S ribosomal RNA [K01981]
* 141298976: 5S ribosomal RNA [K01981]
* 141298985: 5S ribosomal RNA [K01981]
* 141298990: 5S ribosomal RNA [K01981]
* 141298997: 5S ribosomal RNA [K01981]
* 141299003: 5S ribosomal RNA [K01981]
* 141299010: 5S ribosomal RNA [K01981]
* 141299018: 5S ribosomal RNA [K01981]
* 141299026: 5S ribosomal RNA [K01981]
* 141299033: 5S ribosomal RNA [K01981]
* 141299040: 5S ribosomal RNA [K01981]
* 141299042: 5S ribosomal RNA [K01981]
* 141299046: 5S ribosomal RNA [K01981]
* 141299052: 5S ribosomal RNA [K01981]
* 141299058: 5S ribosomal RNA [K01981]
* 141299063: 5S ribosomal RNA [K01981]
* 141299068: 5S ribosomal RNA [K01981]
* 141299073: 5S ribosomal RNA [K01981]
* 141299079: 5S ribosomal RNA [K01981]
* 141299085: 5S ribosomal RNA [K01981]
* 141299091: 5S ribosomal RNA [K01981]
* 141299099: 5S ribosomal RNA [K01981]
* 141299105: 5S ribosomal RNA [K01981]
* 141299113: 5S ribosomal RNA [K01981]
* 141299119: 5S ribosomal RNA [K01981]
* 141299125: 5S ribosomal RNA [K01981]
* 141299132: 5S ribosomal RNA [K01981]
* 141299137: 5S ribosomal RNA [K01981]
* 141299143: 5S ribosomal RNA [K01981]
* 141299148: 5S ribosomal RNA [K01981]
* 141299154: 5S ribosomal RNA [K01981]
* 141299160: 5S ribosomal RNA [K01981]
* 141299166: 5S ribosomal RNA [K01981]
* 141299172: 5S ribosomal RNA [K01981]
* 141299178: 5S ribosomal RNA [K01981]
* 141299181: 5S ribosomal RNA [K01981]
* 141299186: 5S ribosomal RNA [K01981]
* 141299193: 5S ribosomal RNA [K01981]
* 141299196: 5S ribosomal RNA [K01981]
* 141299197: 5S ribosomal RNA [K01981]
* 141299198: 5S ribosomal RNA [K01981]
* 141299199: 5S ribosomal RNA [K01981]
* 141299200: 5S ribosomal RNA [K01981]
* 141299206: 5S ribosomal RNA [K01981]
* 141299213: 5S ribosomal RNA [K01981]
* 141299219: 5S ribosomal RNA [K01981]
* 141299226: 5S ribosomal RNA [K01981]
* 141299234: 5S ribosomal RNA [K01981]
* 141299240: 5S ribosomal RNA [K01981]
* 141299247: 5S ribosomal RNA [K01981]
* 141299250: 5S ribosomal RNA [K01981]
* 141299258: 5S ribosomal RNA [K01981]
* 141299264: 5S ribosomal RNA [K01981]
* 141299270: 5S ribosomal RNA [K01981]
* 141299276: 5S ribosomal RNA [K01981]
* 141299283: 5S ribosomal RNA [K01981]
* 141299291: 5S ribosomal RNA [K01981]
* 141299297: 5S ribosomal RNA [K01981]
* 141299304: 5S ribosomal RNA [K01981]
* 141299311: 5S ribosomal RNA [K01981]
* 141299318: 5S ribosomal RNA [K01981]
* 141299323: 5S ribosomal RNA [K01981]
* 141299331: 5S ribosomal RNA [K01981]
* 141299337: 5S ribosomal RNA [K01981]
* 141299344: 5S ribosomal RNA [K01981]
* 141299352: 5S ribosomal RNA [K01981]
* 141299359: 5S ribosomal RNA [K01981]
* 141299366: 5S ribosomal RNA [K01981]
* 141299372: 5S ribosomal RNA [K01981]
* 141299377: 5S ribosomal RNA [K01981]
* 141299383: 5S ribosomal RNA [K01981]
* 141299389: 5S ribosomal RNA [K01981]
* 141299395: 5S ribosomal RNA [K01981]
* 141299403: 5S ribosomal RNA [K01981]
* 141299410: 5S ribosomal RNA [K01981]
* 141299417: 5S ribosomal RNA [K01981]
* 141299423: 5S ribosomal RNA [K01981]
* 141299429: 5S ribosomal RNA [K01981]
* 141299437: 5S ribosomal RNA [K01981]
* 141299444: 5S ribosomal RNA [K01981]
* 141299451: 5S ribosomal RNA [K01981]
* 141299458: 5S ribosomal RNA [K01981]
* 141299466: 5S ribosomal RNA [K01981]
* 141299473: 5S ribosomal RNA [K01981]
* 141299480: 5S ribosomal RNA [K01981]
* 141299488: 5S ribosomal RNA [K01981]
* 141299495: 5S ribosomal RNA [K01981]
* 141299502: 5S ribosomal RNA [K01981]
* 141299505: 5S ribosomal RNA [K01981]
* 141299510: 5S ribosomal RNA [K01981]
* 141299517: 5S ribosomal RNA [K01981]
* 141299524: 5S ribosomal RNA [K01981]
* 141299531: 5S ribosomal RNA [K01981]
* 141299536: 5S ribosomal RNA [K01981]
* 141299542: 5S ribosomal RNA [K01981]
* 141299549: 5S ribosomal RNA [K01981]
* 141299556: 5S ribosomal RNA [K01981]
* 141299563: 5S ribosomal RNA [K01981]
* 141299570: 5S ribosomal RNA [K01981]
* 141299577: 5S ribosomal RNA [K01981]
* 141299584: 5S ribosomal RNA [K01981]
* 141299591: 5S ribosomal RNA [K01981]
* 141299596: 5S ribosomal RNA [K01981]
* 141299601: 5S ribosomal RNA [K01981]
* 141299606: 5S ribosomal RNA [K01981]
* 141299613: 5S ribosomal RNA [K01981]
* 141299621: 5S ribosomal RNA [K01981]
* 141299629: 5S ribosomal RNA [K01981]
* 141299637: 5S ribosomal RNA [K01981]
* 141299641: 5S ribosomal RNA [K01981]
* 141299642: 5S ribosomal RNA [K01981]
* 141299647: 5S ribosomal RNA [K01981]
* 141299654: 5S ribosomal RNA [K01981]
* 141299661: 5S ribosomal RNA [K01981]
* 141299668: 5S ribosomal RNA [K01981]
* 141299675: 5S ribosomal RNA [K01981]
* 141299681: 5S ribosomal RNA [K01981]
* 141299688: 5S ribosomal RNA [K01981]
* 141299696: 5S ribosomal RNA [K01981]
* 141299703: 5S ribosomal RNA [K01981]
* 141299710: 5S ribosomal RNA [K01981]
* 141299715: 5S ribosomal RNA [K01981]
* 141299721: 5S ribosomal RNA [K01981]
* 141299728: 5S ribosomal RNA [K01981]
* 141299733: 5S ribosomal RNA [K01981]
* 141299739: 5S ribosomal RNA [K01981]
* 141299747: 5S ribosomal RNA [K01981]
* 141299754: 5S ribosomal RNA [K01981]
* 141299761: 5S ribosomal RNA [K01981]
* 141299768: 5S ribosomal RNA [K01981]
* 141299776: 5S ribosomal RNA [K01981]
* 141299784: 5S ribosomal RNA [K01981]
* 141299791: 5S ribosomal RNA [K01981]
* 141299799: 5S ribosomal RNA [K01981]
* 141299805: 5S ribosomal RNA [K01981]
* 141299811: 5S ribosomal RNA [K01981]
* 141299819: 5S ribosomal RNA [K01981]
* 141299827: 5S ribosomal RNA [K01981]
* 141299833: 5S ribosomal RNA [K01981]
* 141299835: 5S ribosomal RNA [K01981]
* 141299841: 5S ribosomal RNA [K01981]
* 141299848: 5S ribosomal RNA [K01981]
* 141299856: 5S ribosomal RNA [K01981]
* 141299863: 5S ribosomal RNA [K01981]
* 141299870: 5S ribosomal RNA [K01981]
* 141299879: 5S ribosomal RNA [K01981]
* 141299884: 5S ribosomal RNA [K01981]
* 141299892: 5S ribosomal RNA [K01981]
* 141299897: 5S ribosomal RNA [K01981]
* 141299905: 5S ribosomal RNA [K01981]
* 141299912: 5S ribosomal RNA [K01981]
* 141299916: 5S ribosomal RNA [K01981]
* 141299921: 5S ribosomal RNA [K01981]
* 141299932: 5S ribosomal RNA [K01981]
* 141299943: 5S ribosomal RNA [K01981]
* 141299954: 5S ribosomal RNA [K01981]
* 141299965: 5S ribosomal RNA [K01981]
* 141299975: 5S ribosomal RNA [K01981]
* 141299983: 5S ribosomal RNA [K01981]
* 141299990: 5S ribosomal RNA [K01981]
* 141299997: 5S ribosomal RNA [K01981]
* 141300004: 5S ribosomal RNA [K01981]
* 141300011: 5S ribosomal RNA [K01981]
* 141300016: 5S ribosomal RNA [K01981]
* 141300022: 5S ribosomal RNA [K01981]
* 141300028: 5S ribosomal RNA [K01981]
* 141300032: 5S ribosomal RNA [K01981]
* 141300042: 5S ribosomal RNA [K01981]
* 141300049: 5S ribosomal RNA [K01981]
* 141300055: 5S ribosomal RNA [K01981]
* 141300061: 5S ribosomal RNA [K01981]
* 141300067: 5S ribosomal RNA [K01981]
* 141300072: 5S ribosomal RNA [K01981]
* 141300079: 5S ribosomal RNA [K01981]
* 141300086: 5S ribosomal RNA [K01981]
* 141300091: 5S ribosomal RNA [K01981]
* 141300097: 5S ribosomal RNA [K01981]
* 141300102: 5S ribosomal RNA [K01981]
* 141300109: 5S ribosomal RNA [K01981]
* 141300114: 5S ribosomal RNA [K01981]
* 141300119: 5S ribosomal RNA [K01981]
* 141300126: 5S ribosomal RNA [K01981]
* 141300134: 5S ribosomal RNA [K01981]
* 141300141: 5S ribosomal RNA [K01981]
* 141300147: 5S ribosomal RNA [K01981]
* 141300151: 5S ribosomal RNA [K01981]
* 141300154: 5S ribosomal RNA [K01981]
* 141300157: 5S ribosomal RNA [K01981]
* 141300163: 5S ribosomal RNA [K01981]
* 141300170: 5S ribosomal RNA [K01981]
* 141300177: 5S ribosomal RNA [K01981]
* 141300184: 5S ribosomal RNA [K01981]
* 141300190: 5S ribosomal RNA [K01981]
* 141300196: 5S ribosomal RNA [K01981]
* 141300203: 5S ribosomal RNA [K01981]
* 141300208: 5S ribosomal RNA [K01981]
* 141300216: 5S ribosomal RNA [K01981]
* 141300224: 5S ribosomal RNA [K01981]
* 141300232: 5S ribosomal RNA [K01981]
* 141300239: 5S ribosomal RNA [K01981]
* 141300246: 5S ribosomal RNA [K01981]
* 141300253: 5S ribosomal RNA [K01981]
* 141300261: 5S ribosomal RNA [K01981]
* 141300266: 5S ribosomal RNA [K01981]
* 141300274: 5S ribosomal RNA [K01981]
* 141300282: 5S ribosomal RNA [K01981]
* 141300289: 5S ribosomal RNA [K01981]
* 141300297: 5S ribosomal RNA [K01981]
* 141300305: 5S ribosomal RNA [K01981]
* 141300312: 5S ribosomal RNA [K01981]
* 141300320: 5S ribosomal RNA [K01981]
* 141300328: 5S ribosomal RNA [K01981]
* 141300335: 5S ribosomal RNA [K01981]
* 141300343: 5S ribosomal RNA [K01981]
* 141300351: 5S ribosomal RNA [K01981]
* 141300358: 5S ribosomal RNA [K01981]
* 141300366: 5S ribosomal RNA [K01981]
* 141300374: 5S ribosomal RNA [K01981]
* 141300380: 5S ribosomal RNA [K01981]
* 141300388: 5S ribosomal RNA [K01981]
* 141300396: 5S ribosomal RNA [K01981]
* 141300402: 5S ribosomal RNA [K01981]
* 141300407: 5S ribosomal RNA [K01981]
* 141300413: 5S ribosomal RNA [K01981]
* 141300418: 5S ribosomal RNA [K01981]
* 141300424: 5S ribosomal RNA [K01981]
* 141300431: 5S ribosomal RNA [K01981]
* 141300440: 5S ribosomal RNA [K01981]
* 141300446: 5S ribosomal RNA [K01981]
* 141300452: 5S ribosomal RNA [K01981]
* 141300458: 5S ribosomal RNA [K01981]
* 141300465: 5S ribosomal RNA [K01981]
* 141300472: 5S ribosomal RNA [K01981]
* 141300477: 5S ribosomal RNA [K01981]
* 141300485: 5S ribosomal RNA [K01981]
* 141300490: 5S ribosomal RNA [K01981]
* 141300494: 5S ribosomal RNA [K01981]
* 141300501: 5S ribosomal RNA [K01981]
* 141300507: 5S ribosomal RNA [K01981]
* 141300514: 5S ribosomal RNA [K01981]
* 141300519: 5S ribosomal RNA [K01981]
* 141300525: 5S ribosomal RNA [K01981]
* 141300534: 5S ribosomal RNA [K01981]
* 141300541: 5S ribosomal RNA [K01981]
* 141300549: 5S ribosomal RNA [K01981]
* 141300557: 5S ribosomal RNA [K01981]
* 141300563: 5S ribosomal RNA [K01981]
* 141300570: 5S ribosomal RNA [K01981]
* 141300575: 5S ribosomal RNA [K01981]
* 141300582: 5S ribosomal RNA [K01981]
* 141300589: 5S ribosomal RNA [K01981]
* 141300597: 5S ribosomal RNA [K01981]
* 141300603: 5S ribosomal RNA [K01981]
* 141300609: 5S ribosomal RNA [K01981]
* 141300614: 5S ribosomal RNA [K01981]
* 141300620: 5S ribosomal RNA [K01981]
* 141300626: 5S ribosomal RNA [K01981]
* 141300634: 5S ribosomal RNA [K01981]
* 141300640: 5S ribosomal RNA [K01981]
* 141300646: 5S ribosomal RNA [K01981]
* 141300653: 5S ribosomal RNA [K01981]
* 141300659: 5S ribosomal RNA [K01981]
* 141300666: 5S ribosomal RNA [K01981]
* 141300673: 5S ribosomal RNA [K01981]
* 141300679: 5S ribosomal RNA [K01981]
* 141300685: 5S ribosomal RNA [K01981]
* 141300693: 5S ribosomal RNA [K01981]
* 141300699: 5S ribosomal RNA [K01981]
* 141300705: 5S ribosomal RNA [K01981]
* 141300711: 5S ribosomal RNA [K01981]
* 141300718: 5S ribosomal RNA [K01981]
* 141300724: 5S ribosomal RNA [K01981]
* 141300733: 5S ribosomal RNA [K01981]
* 141300737: 5S ribosomal RNA [K01981]
* 141300743: 5S ribosomal RNA [K01981]
* 141300750: 5S ribosomal RNA [K01981]
* 141300756: 5S ribosomal RNA [K01981]
* 141300763: 5S ribosomal RNA [K01981]
* 141300771: 5S ribosomal RNA [K01981]
* 141300777: 5S ribosomal RNA [K01981]
* 141300784: 5S ribosomal RNA [K01981]
* 141300792: 5S ribosomal RNA [K01981]
* 141300797: 5S ribosomal RNA [K01981]
* 141300803: 5S ribosomal RNA [K01981]
* 141300810: 5S ribosomal RNA [K01981]
* 141300818: 5S ribosomal RNA [K01981]
* 141300825: 5S ribosomal RNA [K01981]
* 141300835: 5S ribosomal RNA [K01981]
* 141300843: 5S ribosomal RNA [K01981]
* 141300851: 5S ribosomal RNA [K01981]
* 141300858: 5S ribosomal RNA [K01981]
* 141300865: 5S ribosomal RNA [K01981]
* 141300872: 5S ribosomal RNA [K01981]
* 141300880: 5S ribosomal RNA [K01981]
* 141300888: 5S ribosomal RNA [K01981]
* 141300895: 5S ribosomal RNA [K01981]
* 141300903: 5S ribosomal RNA [K01981]
* 141300907: 5S ribosomal RNA [K01981]
* 141300913: 5S ribosomal RNA [K01981]
* 141300919: 5S ribosomal RNA [K01981]
* 141300925: 5S ribosomal RNA [K01981]
* 141300931: 5S ribosomal RNA [K01981]
* 141300940: 5S ribosomal RNA [K01981]
* 141300946: 5S ribosomal RNA [K01981]
* 141300951: 5S ribosomal RNA [K01981]
* 141300959: 5S ribosomal RNA [K01981]
* 141300967: 5S ribosomal RNA [K01981]
* 141300975: 5S ribosomal RNA [K01981]
* 141300980: 5S ribosomal RNA [K01981]
* 141300986: 5S ribosomal RNA [K01981]
* 141300995: 5S ribosomal RNA [K01981]
* 141301006: 5S ribosomal RNA [K01981]
* 141301014: 5S ribosomal RNA [K01981]
* 141301022: 5S ribosomal RNA [K01981]
* 141301030: 5S ribosomal RNA [K01981]
* 141301037: 5S ribosomal RNA [K01981]
* 141301046: 5S ribosomal RNA [K01981]
* 141301053: 5S ribosomal RNA [K01981]
* 141301059: 5S ribosomal RNA [K01981]
* 141301061: 5S ribosomal RNA [K01981]
* 141301067: 5S ribosomal RNA [K01981]
* 141301075: 5S ribosomal RNA [K01981]
* 141301082: 5S ribosomal RNA [K01981]
* 141301090: 5S ribosomal RNA [K01981]
* 141301097: 5S ribosomal RNA [K01981]
* 141301105: 5S ribosomal RNA [K01981]
* 141301113: 5S ribosomal RNA [K01981]
* 141301119: 5S ribosomal RNA [K01981]
* 141301125: 5S ribosomal RNA [K01981]
* 141301133: 5S ribosomal RNA [K01981]
* 141301141: 5S ribosomal RNA [K01981]
* 141301148: 5S ribosomal RNA [K01981]
* 141301156: 5S ribosomal RNA [K01981]
* 141301164: 5S ribosomal RNA [K01981]
* 141301168: 5S ribosomal RNA [K01981]
* 141301175: 5S ribosomal RNA [K01981]
* 141301182: 5S ribosomal RNA [K01981]
* 141301188: 5S ribosomal RNA [K01981]
* 141301194: 5S ribosomal RNA [K01981]
* 141301201: 5S ribosomal RNA [K01981]
* 141301208: 5S ribosomal RNA [K01981]
* 141301215: 5S ribosomal RNA [K01981]
* 141301221: 5S ribosomal RNA [K01981]
* 141301225: 5S ribosomal RNA [K01981]
* 141301230: 5S ribosomal RNA [K01981]
* 141301237: 5S ribosomal RNA [K01981]
* 141301240: 5S ribosomal RNA [K01981]
* 141301247: 5S ribosomal RNA [K01981]
* 141301254: 5S ribosomal RNA [K01981]
* 141301260: 5S ribosomal RNA [K01981]
* 141301268: 5S ribosomal RNA [K01981]
* 141301275: 5S ribosomal RNA [K01981]
* 141301282: 5S ribosomal RNA [K01981]
* 141301289: 5S ribosomal RNA [K01981]
* 141301297: 5S ribosomal RNA [K01981]
* 141301304: 5S ribosomal RNA [K01981]
* 141301312: 5S ribosomal RNA [K01981]
* 141301320: 5S ribosomal RNA [K01981]
* 141301327: 5S ribosomal RNA [K01981]
* 141301335: 5S ribosomal RNA [K01981]
* 141301343: 5S ribosomal RNA [K01981]
* 141301350: 5S ribosomal RNA [K01981]
* 141301356: 5S ribosomal RNA [K01981]
* 141301364: 5S ribosomal RNA [K01981]
* 141301371: 5S ribosomal RNA [K01981]
* 141301379: 5S ribosomal RNA [K01981]
* 141301387: 5S ribosomal RNA [K01981]
* 141301394: 5S ribosomal RNA [K01981]
* 141301402: 5S ribosomal RNA [K01981]
* 141301410: 5S ribosomal RNA [K01981]
* 141301415: 5S ribosomal RNA [K01981]
* 141301423: 5S ribosomal RNA [K01981]
* 141301432: 5S ribosomal RNA [K01981]
* 141301438: 5S ribosomal RNA [K01981]
* 141301446: 5S ribosomal RNA [K01981]
* 141301454: 5S ribosomal RNA [K01981]
* 141301460: 5S ribosomal RNA [K01981]
* 141301467: 5S ribosomal RNA [K01981]
* 141301475: 5S ribosomal RNA [K01981]
* 141301481: 5S ribosomal RNA [K01981]
* 141301487: 5S ribosomal RNA [K01981]
* 141301495: 5S ribosomal RNA [K01981]
* 141301500: 5S ribosomal RNA [K01981]
* 141301504: 5S ribosomal RNA [K01981]
* 141301510: 5S ribosomal RNA [K01981]
* 141301516: 5S ribosomal RNA [K01981]
* 141301522: 5S ribosomal RNA [K01981]
* 141301528: 5S ribosomal RNA [K01981]
* 141301535: 5S ribosomal RNA [K01981]
* 141301542: 5S ribosomal RNA [K01981]
* 141301550: 5S ribosomal RNA [K01981]
* 141301555: 5S ribosomal RNA [K01981]
* 141301563: 5S ribosomal RNA [K01981]
* 141301570: 5S ribosomal RNA [K01981]
* 141301576: 5S ribosomal RNA [K01981]
* 141301582: 5S ribosomal RNA [K01981]
* 141301588: 5S ribosomal RNA [K01981]
* 141301593: 5S ribosomal RNA [K01981]
* 141301601: 5S ribosomal RNA [K01981]
* 141301609: 5S ribosomal RNA [K01981]
* 141301616: 5S ribosomal RNA [K01981]
* 141301624: 5S ribosomal RNA [K01981]
* 141301631: 5S ribosomal RNA [K01981]
* 141301637: 5S ribosomal RNA [K01981]
* 141301645: 5S ribosomal RNA [K01981]
* 141301652: 5S ribosomal RNA [K01981]
* 141301659: 5S ribosomal RNA [K01981]
* 141301666: 5S ribosomal RNA [K01981]
* 141301674: 5S ribosomal RNA [K01981]
* 141301681: 5S ribosomal RNA [K01981]
* 141301690: 5S ribosomal RNA [K01981]
* 141301697: 5S ribosomal RNA [K01981]
* 141301703: 5S ribosomal RNA [K01981]
* 141301711: 5S ribosomal RNA [K01981]
* 141301717: 5S ribosomal RNA [K01981]
* 141301721: 5S ribosomal RNA [K01981]
* 141301727: 5S ribosomal RNA [K01981]
* 141301734: 5S ribosomal RNA [K01981]
* 141301742: 5S ribosomal RNA [K01981]
* 141301749: 5S ribosomal RNA [K01981]
* 141301757: 5S ribosomal RNA [K01981]
* 141301764: 5S ribosomal RNA [K01981]
* 141301770: 5S ribosomal RNA [K01981]
* 141301777: 5S ribosomal RNA [K01981]
* 141301785: 5S ribosomal RNA [K01981]
* 141301792: 5S ribosomal RNA [K01981]
* 141301797: 5S ribosomal RNA [K01981]
* 141301804: 5S ribosomal RNA [K01981]
* 141301810: 5S ribosomal RNA [K01981]
* 141301817: 5S ribosomal RNA [K01981]
* 141301824: 5S ribosomal RNA [K01981]
* 141301829: 5S ribosomal RNA [K01981]
* 141301837: 5S ribosomal RNA [K01981]
* 141301844: 5S ribosomal RNA [K01981]
* 141301851: 5S ribosomal RNA [K01981]
* 141301856: 5S ribosomal RNA [K01981]
* 141301862: 5S ribosomal RNA [K01981]
* 141301872: 5S ribosomal RNA [K01981]
* 141301879: 5S ribosomal RNA [K01981]
* 141301887: 5S ribosomal RNA [K01981]
* 141301894: 5S ribosomal RNA [K01981]
* 141301901: 5S ribosomal RNA [K01981]
* 141301907: 5S ribosomal RNA [K01981]
* 141301913: 5S ribosomal RNA [K01981]
* 141301918: 5S ribosomal RNA [K01981]
* 141301925: 5S ribosomal RNA [K01981]
* 141301933: 5S ribosomal RNA [K01981]
* 141301938: 5S ribosomal RNA [K01981]
* 141301945: 5S ribosomal RNA [K01981]
* 141301952: 5S ribosomal RNA [K01981]
* 141301959: 5S ribosomal RNA [K01981]
* 141301966: 5S ribosomal RNA [K01981]
* 141301973: 5S ribosomal RNA [K01981]
* 141301980: 5S ribosomal RNA [K01981]
* 141301987: 5S ribosomal RNA [K01981]
* 141301995: 5S ribosomal RNA [K01981]
* 141302001: 5S ribosomal RNA [K01981]
* 141302008: 5S ribosomal RNA [K01981]
* 141302016: 5S ribosomal RNA [K01981]
* 141302024: 5S ribosomal RNA [K01981]
* 141302031: 5S ribosomal RNA [K01981]
* 141302035: 5S ribosomal RNA [K01981]
* 141302041: 5S ribosomal RNA [K01981]
* 141302048: 5S ribosomal RNA [K01981]
* 141302056: 5S ribosomal RNA [K01981]
* 141302064: 5S ribosomal RNA [K01981]
* 141302072: 5S ribosomal RNA [K01981]
* 141302079: 5S ribosomal RNA [K01981]
* 141302085: 5S ribosomal RNA [K01981]
* 141302092: 5S ribosomal RNA [K01981]
* 141302097: 5S ribosomal RNA [K01981]
* 141302103: 5S ribosomal RNA [K01981]
* 141302110: 5S ribosomal RNA [K01981]
* 141302116: 5S ribosomal RNA [K01981]
* 141302124: 5S ribosomal RNA [K01981]
* 141302132: 5S ribosomal RNA [K01981]
* 141302139: 5S ribosomal RNA [K01981]
* 141302144: 5S ribosomal RNA [K01981]
* 141302151: 5S ribosomal RNA [K01981]
* 141302158: 5S ribosomal RNA [K01981]
* 141302166: 5S ribosomal RNA [K01981]
* 141302173: 5S ribosomal RNA [K01981]
* 141302179: 5S ribosomal RNA [K01981]
* 141302187: 5S ribosomal RNA [K01981]
* 141302194: 5S ribosomal RNA [K01981]
* 141302200: 5S ribosomal RNA [K01981]
* 141302208: 5S ribosomal RNA [K01981]
* 141302209: 5S ribosomal RNA [K01981]
* 141302218: 5S ribosomal RNA [K01981]
* 141302229: 5S ribosomal RNA [K01981]
* 141302240: 5S ribosomal RNA [K01981]
* 141302251: 5S ribosomal RNA [K01981]
* 141302262: 5S ribosomal RNA [K01981]
* 141302273: 5S ribosomal RNA [K01981]
* 141302284: 5S ribosomal RNA [K01981]
* 141302295: 5S ribosomal RNA [K01981]
* 141302306: 5S ribosomal RNA [K01981]
* 141302317: 5S ribosomal RNA [K01981]
* 141302329: 5S ribosomal RNA [K01981]
* 141302339: 5S ribosomal RNA [K01981]
* 141302345: 5S ribosomal RNA [K01981]
* 141302353: 5S ribosomal RNA [K01981]
* 141302361: 5S ribosomal RNA [K01981]
* 141302366: 5S ribosomal RNA [K01981]
* 141302371: 5S ribosomal RNA [K01981]
* 141302378: 5S ribosomal RNA [K01981]
* 141302384: 5S ribosomal RNA [K01981]
* 141302390: 5S ribosomal RNA [K01981]
* 141302397: 5S ribosomal RNA [K01981]
* 141302405: 5S ribosomal RNA [K01981]
* 141302406: 5S ribosomal RNA [K01981]
* 141302407: 5S ribosomal RNA [K01981]
* 141302408: 5S ribosomal RNA [K01981]
* 141302409: 5S ribosomal RNA [K01981]
* 141302410: 5S ribosomal RNA [K01981]
* 141302411: 5S ribosomal RNA [K01981]
* 141302412: 5S ribosomal RNA [K01981]
* 141302413: 5S ribosomal RNA [K01981]
* 141302414: 5S ribosomal RNA [K01981]
* 141302415: 5S ribosomal RNA [K01981]
* 141302416: 5S ribosomal RNA [K01981]
* 141302417: 5S ribosomal RNA [K01981]
* 141302418: 5S ribosomal RNA [K01981]
* 141302419: 5S ribosomal RNA [K01981]
* 141302420: 5S ribosomal RNA [K01981]
* 141302421: 5S ribosomal RNA [K01981]
* 141302422: 5S ribosomal RNA [K01981]
* 141302423: 5S ribosomal RNA [K01981]
* 141302424: 5S ribosomal RNA [K01981]
* 141302425: 5S ribosomal RNA [K01981]
* 141302426: 5S ribosomal RNA [K01981]
* 141302427: 5S ribosomal RNA [K01981]
* 141302428: 5S ribosomal RNA [K01981]
* 141302429: 5S ribosomal RNA [K01981]
* 141302430: 5S ribosomal RNA [K01981]
* 141302431: 5S ribosomal RNA [K01981]
* 141302432: 5S ribosomal RNA [K01981]
* 141302433: 5S ribosomal RNA [K01981]
* 141302434: 5S ribosomal RNA [K01981]
* 141302435: 5S ribosomal RNA [K01981]
* 141302436: 5S ribosomal RNA [K01981]
* 141302437: 5S ribosomal RNA [K01981]
* 141302438: 5S ribosomal RNA [K01981]
* 141302439: 5S ribosomal RNA [K01981]
* 141302440: 5S ribosomal RNA [K01981]
* 141302441: 5S ribosomal RNA [K01981]
* 141302442: 5S ribosomal RNA [K01981]
* 141302443: 5S ribosomal RNA [K01981]
* 141302444: 5S ribosomal RNA [K01981]
* 141302445: 5S ribosomal RNA [K01981]
* 141302446: 5S ribosomal RNA [K01981]
* 141302447: 5S ribosomal RNA [K01981]
* 141302448: 5S ribosomal RNA [K01981]
* 141302449: 5S ribosomal RNA [K01981]
* 141302451: 5S ribosomal RNA [K01981]
* 141302452: 5S ribosomal RNA [K01981]
* 141302453: 5S ribosomal RNA [K01981]
* 141302454: 5S ribosomal RNA [K01981]
* 141302455: 5S ribosomal RNA [K01981]
* 141302456: 5S ribosomal RNA [K01981]
* 141302457: 5S ribosomal RNA [K01981]
* 141302458: 5S ribosomal RNA [K01981]
* 141302459: 5S ribosomal RNA [K01981]
* 141302460: 5S ribosomal RNA [K01981]
* 141302461: 5S ribosomal RNA [K01981]
* 141302462: 5S ribosomal RNA [K01981]
* 141302463: 5S ribosomal RNA [K01981]
* 141302464: 5S ribosomal RNA [K01981]
* 141302465: 5S ribosomal RNA [K01981]
* 141302466: 5S ribosomal RNA [K01981]
* 141302467: 5S ribosomal RNA [K01981]
* 141302468: 5S ribosomal RNA [K01981]
* 141302469: 5S ribosomal RNA [K01981]
* 141302470: 5S ribosomal RNA [K01981]
* 141302471: 5S ribosomal RNA [K01981]
* 141302472: 5S ribosomal RNA [K01981]
* 141302473: 5S ribosomal RNA [K01981]
* 141302474: 5S ribosomal RNA [K01981]
* 141302475: 5S ribosomal RNA [K01981]
* 141302476: 5S ribosomal RNA [K01981]
* 141302477: 5S ribosomal RNA [K01981]
* 141302478: 5S ribosomal RNA [K01981]
* 141302479: 5S ribosomal RNA [K01981]
* 141302480: 5S ribosomal RNA [K01981]
* 141302481: 5S ribosomal RNA [K01981]
* 141302482: 5S ribosomal RNA [K01981]
* 141302483: 5S ribosomal RNA [K01981]
* 141302484: 5S ribosomal RNA [K01981]
* 141302485: 5S ribosomal RNA [K01981]
* 141302486: 5S ribosomal RNA [K01981]
* 141302487: 5S ribosomal RNA [K01981]
* 141302488: 5S ribosomal RNA [K01981]
* 141302489: 5S ribosomal RNA [K01981]
* 141302490: 5S ribosomal RNA [K01981]
* 141302491: 5S ribosomal RNA [K01981]
* 141302492: 5S ribosomal RNA [K01981]
* 141302493: 5S ribosomal RNA [K01981]
* 141302494: 5S ribosomal RNA [K01981]
* 141302495: 5S ribosomal RNA [K01981]
* 141302496: 5S ribosomal RNA [K01981]
* 141302497: 5S ribosomal RNA [K01981]
* 141302498: 5S ribosomal RNA [K01981]
* 141302499: 5S ribosomal RNA [K01981]
* 141302500: 5S ribosomal RNA [K01981]
* 141302501: 5S ribosomal RNA [K01981]
* 141302502: 5S ribosomal RNA [K01981]
* 141302503: 5S ribosomal RNA [K01981]
* 141302504: 5S ribosomal RNA [K01981]
* 141302505: 5S ribosomal RNA [K01981]
* 141302506: 5S ribosomal RNA [K01981]
* 141302507: 5S ribosomal RNA [K01981]
* 141302508: 5S ribosomal RNA [K01981]
* 141302509: 5S ribosomal RNA [K01981]
* 141302510: 5S ribosomal RNA [K01981]
* 141302511: 5S ribosomal RNA [K01981]
* 141302512: 5S ribosomal RNA [K01981]
* 141302513: 5S ribosomal RNA [K01981]
* 141302514: 5S ribosomal RNA [K01981]
* 141302515: 5S ribosomal RNA [K01981]
* 141302516: 5S ribosomal RNA [K01981]
* 141302517: 5S ribosomal RNA [K01981]
* 141302518: 5S ribosomal RNA [K01981]
* 141302519: 5S ribosomal RNA [K01981]
* 141302520: 5S ribosomal RNA [K01981]
* 141302521: 5S ribosomal RNA [K01981]
* 141302522: 5S ribosomal RNA [K01981]
* 141302523: 5S ribosomal RNA [K01981]
* 141302524: 5S ribosomal RNA [K01981]
* 141302525: 5S ribosomal RNA [K01981]
* 141302526: 5S ribosomal RNA [K01981]
* 141302527: 5S ribosomal RNA [K01981]
* 141302528: 5S ribosomal RNA [K01981]
* 141302529: 5S ribosomal RNA [K01981]
* 141302530: 5S ribosomal RNA [K01981]
* 141302531: 5S ribosomal RNA [K01981]
* 141302532: 5S ribosomal RNA [K01981]
* 141302533: 5S ribosomal RNA [K01981]
* 141302534: 5S ribosomal RNA [K01981]
* 141302535: 5S ribosomal RNA [K01981]
* 141302536: 5S ribosomal RNA [K01981]
* 141302537: 5S ribosomal RNA [K01981]
* 141302538: 5S ribosomal RNA [K01981]
* 141302539: 5S ribosomal RNA [K01981]
* 141302540: 5S ribosomal RNA [K01981]
* 141302541: 5S ribosomal RNA [K01981]
* 141302542: 5S ribosomal RNA [K01981]
* 141302543: 5S ribosomal RNA [K01981]
* 141302544: 5S ribosomal RNA [K01981]
* 141302545: 5S ribosomal RNA [K01981]
* 141302546: 5S ribosomal RNA [K01981]
* 141302547: 5S ribosomal RNA [K01981]
* 141302548: 5S ribosomal RNA [K01981]
* 141302549: 5S ribosomal RNA [K01981]
* 141302550: 5S ribosomal RNA [K01981]
* 141302551: 5S ribosomal RNA [K01981]
* 141302552: 5S ribosomal RNA [K01981]
* 141302553: 5S ribosomal RNA [K01981]
* 141302554: 5S ribosomal RNA [K01981]
* 141302555: 5S ribosomal RNA [K01981]
* 141302556: 5S ribosomal RNA [K01981]
* 141302557: 5S ribosomal RNA [K01981]
* 141302558: 5S ribosomal RNA [K01981]
* 141302559: 5S ribosomal RNA [K01981]
* 141302560: 5S ribosomal RNA [K01981]
* 141302561: 5S ribosomal RNA [K01981]
* 141302562: 5S ribosomal RNA [K01981]
* 141302563: 5S ribosomal RNA [K01981]
* 141302564: 5S ribosomal RNA [K01981]
* 141302565: 5S ribosomal RNA [K01981]
* 141302566: 5S ribosomal RNA [K01981]
* 141302567: 5S ribosomal RNA [K01981]
* 141302568: 5S ribosomal RNA [K01981]
* 141302569: 5S ribosomal RNA [K01981]
* 141302570: 5S ribosomal RNA [K01981]
* 141302571: 5S ribosomal RNA [K01981]
* 141302572: 5S ribosomal RNA [K01981]
* 141302573: 5S ribosomal RNA [K01981]
* 141302574: 5S ribosomal RNA [K01981]
* 141302575: 5S ribosomal RNA [K01981]
* 141302576: 5S ribosomal RNA [K01981]
* 141302577: 5S ribosomal RNA [K01981]
* 141302578: 5S ribosomal RNA [K01981]
* 141302579: 5S ribosomal RNA [K01981]
* 141302580: 5S ribosomal RNA [K01981]
* 141302581: 5S ribosomal RNA [K01981]
* 141302582: 5S ribosomal RNA [K01981]
* 141302583: 5S ribosomal RNA [K01981]
* 141302584: 5S ribosomal RNA [K01981]
* 141302585: 5S ribosomal RNA [K01981]
* 141302586: 5S ribosomal RNA [K01981]
* 141302587: 5S ribosomal RNA [K01981]
* 141302588: 5S ribosomal RNA [K01981]
* 141302589: 5S ribosomal RNA [K01981]
* 141302590: 5S ribosomal RNA [K01981]
* 141302591: 5S ribosomal RNA [K01981]
* 141302592: 5S ribosomal RNA [K01981]
* 141302593: 5S ribosomal RNA [K01981]
* 141302594: 5S ribosomal RNA [K01981]
* 141302595: 5S ribosomal RNA [K01981]
* 141302596: 5S ribosomal RNA [K01981]
* 141302597: 5S ribosomal RNA [K01981]
* 141302598: 5S ribosomal RNA [K01981]
* 141302599: 5S ribosomal RNA [K01981]
* 141302600: 5S ribosomal RNA [K01981]
* 141302601: 5S ribosomal RNA [K01981]
* 141302602: 5S ribosomal RNA [K01981]
* 141302603: 5S ribosomal RNA [K01981]
* 141302604: 5S ribosomal RNA [K01981]
* 141302605: 5S ribosomal RNA [K01981]
* 141302606: 5S ribosomal RNA [K01981]
* 141302607: 5S ribosomal RNA [K01981]
* 141302608: 5S ribosomal RNA [K01981]
* 141302609: 5S ribosomal RNA [K01981]
* 141302610: 5S ribosomal RNA [K01981]
* 141302611: 5S ribosomal RNA [K01981]
* 141302612: 5S ribosomal RNA [K01981]
* 141302613: 5S ribosomal RNA [K01981]
* 141302614: 5S ribosomal RNA [K01981]
* 141302615: 5S ribosomal RNA [K01981]
* 141302616: 5S ribosomal RNA [K01981]
* 141302617: 5S ribosomal RNA [K01981]
* 141302618: 5S ribosomal RNA [K01981]
* 141302619: 5S ribosomal RNA [K01981]
* 141302620: 5S ribosomal RNA [K01981]
* 141302621: 5S ribosomal RNA [K01981]
* 141302622: 5S ribosomal RNA [K01981]
* 141302623: 5S ribosomal RNA [K01981]
* 141302624: 5S ribosomal RNA [K01981]
* 141302625: 5S ribosomal RNA [K01981]
* 141302626: 5S ribosomal RNA [K01981]
* 141302627: 5S ribosomal RNA [K01981]
* 141302628: 5S ribosomal RNA [K01981]
* 141302629: 5S ribosomal RNA [K01981]
* 141302630: 5S ribosomal RNA [K01981]
* 141302631: 5S ribosomal RNA [K01981]
* 141302632: 5S ribosomal RNA [K01981]
* 141302633: 5S ribosomal RNA [K01981]
* 141302634: 5S ribosomal RNA [K01981]
* 141302635: 5S ribosomal RNA [K01981]
* 141302636: 5S ribosomal RNA [K01981]
* 141302637: 5S ribosomal RNA [K01981]
* 141302638: 5S ribosomal RNA [K01981]
* 141302639: 5S ribosomal RNA [K01981]
* 141302640: 5S ribosomal RNA [K01981]
* 141302641: 5S ribosomal RNA [K01981]
* 141302642: 5S ribosomal RNA [K01981]
* 141302643: 5S ribosomal RNA [K01981]
* 141302644: 5S ribosomal RNA [K01981]
* 141302645: 5S ribosomal RNA [K01981]
* 141302646: 5S ribosomal RNA [K01981]
* 141302647: 5S ribosomal RNA [K01981]
* 141302648: 5S ribosomal RNA [K01981]
* 141302649: 5S ribosomal RNA [K01981]
* 141302650: 5S ribosomal RNA [K01981]
* 141302651: 5S ribosomal RNA [K01981]
* 141302652: 5S ribosomal RNA [K01981]
* 141302653: 5S ribosomal RNA [K01981]
* 141302654: 5S ribosomal RNA [K01981]
* 141302655: 5S ribosomal RNA [K01981]
* 141302656: 5S ribosomal RNA [K01981]
* 141302657: 5S ribosomal RNA [K01981]
* 141302658: 5S ribosomal RNA [K01981]
* 141302659: 5S ribosomal RNA [K01981]
* 141302660: 5S ribosomal RNA [K01981]
* 141302661: 5S ribosomal RNA [K01981]
* 141302662: 5S ribosomal RNA [K01981]
* 141302663: 5S ribosomal RNA [K01981]
* 141302664: 5S ribosomal RNA [K01981]
* 141302665: 5S ribosomal RNA [K01981]
* 141302666: 5S ribosomal RNA [K01981]
* 141302667: 5S ribosomal RNA [K01981]
* 141302668: 5S ribosomal RNA [K01981]
* 141302669: 5S ribosomal RNA [K01981]
* 141302670: 5S ribosomal RNA [K01981]
* 141302671: 5S ribosomal RNA [K01981]
* 141302672: 5S ribosomal RNA [K01981]
* 141302673: 5S ribosomal RNA [K01981]
* 141302674: 5S ribosomal RNA [K01981]
* 141302675: 5S ribosomal RNA [K01981]
* 141302676: 5S ribosomal RNA [K01981]
* 141302677: 5S ribosomal RNA [K01981]
* 141302678: 5S ribosomal RNA [K01981]
* 141302679: 5S ribosomal RNA [K01981]
* 141302680: 5S ribosomal RNA [K01981]
* 141302681: 5S ribosomal RNA [K01981]
* 141302682: 5S ribosomal RNA [K01981]
* 141302683: 5S ribosomal RNA [K01981]
* 141302684: 5S ribosomal RNA [K01981]
* 141302685: 5S ribosomal RNA [K01981]
* 141302686: 5S ribosomal RNA [K01981]
* 141302687: 5S ribosomal RNA [K01981]
* 141302688: 5S ribosomal RNA [K01981]
* 141302689: 5S ribosomal RNA [K01981]
* 141302690: 5S ribosomal RNA [K01981]
* 141302691: 5S ribosomal RNA [K01981]
* 141302692: 5S ribosomal RNA [K01981]
* 141302693: 5S ribosomal RNA [K01981]
* 141302694: 5S ribosomal RNA [K01981]
* 141302695: 5S ribosomal RNA [K01981]
* 141302696: 5S ribosomal RNA [K01981]
* 141302697: 5S ribosomal RNA [K01981]
* 141302698: 5S ribosomal RNA [K01981]
* 141302699: 5S ribosomal RNA [K01981]
* 141302700: 5S ribosomal RNA [K01981]
* 141302701: 5S ribosomal RNA [K01981]
* 141302702: 5S ribosomal RNA [K01981]

Name of this pathway: Ribosome - Garra rufa (doctor fish)
KEGG pathway grf03010
